Proteasome - Nanohaloarchaea archaeon SG9
KEGG pathway nac03050
Organism: Nanohaloarchaea archaeon SG9 (Prokaryotes > Archaea > Methanobacteriota > unclassified Nanohaloarchaea)
Genes are placed on KEGG's reference pathway by orthology. The organism may not use every step.
Class: Genetic Information Processing > Folding, sorting and degradation

[Genes]
AQV86_03020: hypothetical protein [K03420]
AQV86_03895: hypothetical protein [K03432; EC 3.4.25.1]
AQV86_04020: proteasome subunit beta [K03433; EC 3.4.25.1]
